KBase model GCF_000350305.1: Folate biosynthesis
Organism: Thermoplasmatales archaeon BRNA1
12 reactions and 4 genes.
The model file names no subsystems; reactions are grouped by the subsystem or pathway that their identifiers have in BiGG, VMH, KEGG or MetaCyc, so a group may be only a fragment of its pathway.

reaction | equation | compartment | EC | gene rule | PMID
chorismate:L-glutamine aminotransferase | L-Glutamine + Chorismate <-> L-Glutamate + ADC | cytosol | 2.6.1.85 | TALC_RS06905 | -
7,8-dihydropteroate:L-glutamate ligase (ADP-forming) | ATP + L-Glutamate + Dihydropteroate -> ADP + Phosphate + H+ + Dihydrofolate | cytosol | 6.3.2.12, 6.3.2.17 | TALC_RS05340 | -
Tetrahydrofolate:L-glutamate gamma-ligase (ADP-forming) | ATP + L-Glutamate + Tetrahydrofolate -> ADP + Phosphate + H+ + THF-L-glutamate | cytosol | 6.3.2.17 | TALC_RS05340 | -
4-amino-4-deoxychorismate pyruvate-lyase | ADC -> Pyruvate + H+ + ABEE | cytosol | 4.1.3.38 | - | -
2-amino-4-hydroxy-6-hydroxymethyl-7,8-dihydropteridine-diphosphate:4-aminobenzoate 2-amino-4-hydroxydihydropteridine-6-methenyltransferase | ABEE + 2-Amino-4-hydroxy-6-hydroxymethyl-7-8-dihydropteridinediphosphate -> PPi + H+ + Dihydropteroate | cytosol | 2.5.1.15 | TALC_RS06680 | -
2-amino-4-hydroxy-6-hydroxymethyl-7,8-dihydropteridine:4-aminobenzoate 2-amino-4-hydroxydihydropteridine-6-methenyltransferase | ABEE + 6-hydroxymethyl dihydropterin <-> H2O + Dihydropteroate | cytosol | 2.5.1.15 | TALC_RS06680 | -
GTP 8,9-hydrolase | H2O + GTP -> Formamidopyrimidine nucleoside triphosphate | cytosol | 3.5.4.16 | TALC_RS06450 | -
formamidopyrimidine nucleoside triphosphate amidohydrolase | H2O + Formamidopyrimidine nucleoside triphosphate <-> Formate + H+ + 2,5-Diaminopyrimidine nucleoside triphosphate | cytosol | 3.5.4.16 | TALC_RS06450 | -
2,5-Diaminopyrimidine nucleoside triphosphate mutase | 2,5-Diaminopyrimidine nucleoside triphosphate <-> 2,5-Diamino-6-(5'-triphosphoryl-3',4'-trihydroxy-2'-oxopentyl)- amino-4-oxopyrimidine | cytosol | 3.5.4.16 | TALC_RS06450 | -
2-Amino-4-hydroxy-6-(erythro-1,2,3-trihydroxypropyl) dihydropteridine triphosphate hydrolase | 2,5-Diamino-6-(5'-triphosphoryl-3',4'-trihydroxy-2'-oxopentyl)- amino-4-oxopyrimidine -> H2O + 7,8-Dihydroneopterin 3'-triphosphate | cytosol | 3.5.4.16 | TALC_RS06450 | -
2-Amino-4-hydroxy-6-(erythro-1,2,3-trihydroxypropyl) dihydropteridine triphosphate phosphohydrolase (alkaline optimum) | 3 H2O + 7,8-Dihydroneopterin 3'-triphosphate -> 3 Phosphate + 3 H+ + Dihydroneopterin | cytosol | 3.1.3.1 | - | -
2-amino-4-hydroxy-6-(D-erythro-1,2,3-trihydroxypropyl)-7,8-dihydropteridine glycolaldehyde-lyase | Dihydroneopterin -> Glycolaldehyde + 6-hydroxymethyl dihydropterin | cytosol | 4.1.2.25 | - | -